Organism: Zea mays
Source: MapMan bin assignment (MapMan store resource 537)

Genes assigned to this bin (1):
- LOC103641394 (anaphase-promoting complex subunit 7)

MapMan bin: Cell division > cell cycle organisation > metaphase to anaphase transition > Anaphase-Promoting Complex/Cyclosome (APC/C)-dependent ubiquitination > APC/C E3 ubiquitin protein ligase complex > arc lamp subcomplex > component APC7
Identifier: 13.2.4.1.1.2.3
Parent bin: Cell division > cell cycle organisation > metaphase to anaphase transition > Anaphase-Promoting Complex/Cyclosome (APC/C)-dependent ubiquitination > APC/C E3 ubiquitin protein ligase complex > arc lamp subcomplex
